DUMP biosynthesis in Ditibartonella apihabitans

Class: Pyrimidine metabolism. Proteins placed by automatic annotation (unreviewed entries).

Sub-pathway: dUMP from dCTP (dUTP route)
Step 2 of 2: dUTP diphosphatase (EC 3.6.1.23). Genes: dut (BBC0178_020680, A0A1U9MDU8)
  dUTP + H2O = dUMP + diphosphate + H(+) [RHEA:10248]
